Organism: Mus musculus (translated from human by orthology)
Evidence: text mining, prediction, high-throughput screens or automatic expansion of pathway diagrams; not curated as such by hand

Text-mined or predicted regulation:
1. Transcription factors without a cited paper, each regulates transcription of [this gene product]: Cebpb, Ep300, Foxa1, Foxa2, Gabpa, Hey1, Hnf4a, Hnf4g, Mafk, Sp1, Tbp, Usf1, Usf2 [ENCODE-distal]; Foxp1, Stat1 [PAZAR, DoRothEA confidence D]

Target: Gtf2h2
Identifier: Q91YN8